Organism: Holdemania filiformis. Proteins placed by automatic annotation (unreviewed entries).

Sub-pathway: adenosylcobalamin from cob(II)yrinate a,c-diamide
Step 2 of 7: corrinoid adenosyltransferase (EC 2.5.1.17). Genes: DWY25_03985 (A0A412G503)
  2 cob(II)yrinate a,c diamide + reduced [electron-transfer flavoprotein] + 2 ATP = 2 adenosylcob(III)yrinate a,c-diamide + 2 triphosphate + oxidized [electron-transfer flavoprotein] + 3 H(+) [RHEA:11528]
  2 cob(II)alamin + reduced [electron-transfer flavoprotein] + 2 ATP = 2 adenosylcob(III)alamin + 2 triphosphate + oxidized [electron-transfer flavoprotein] + 3 H(+) [RHEA:28671]

Pathway: adenosylcobalamin biosynthesis (cofactor biosynthesis) in Holdemania filiformis.
